A KEGG organism pathway
Organism: Micropterus salmoides (largemouth bass) (Eukaryotes > Animals > Fishes > other Teleostei)
Projected from a reference pathway through KEGG orthologs, so not all of it need apply to this organism.

Reaction sequence 1:
1. trans,trans-Farnesyl diphosphate => Presqualene diphosphate. 2 trans,trans-Farnesyl diphosphate <=> Diphosphate + Presqualene diphosphate (R00702, EC 2.5.1.21). Catalysed by farnesyl-diphosphate farnesyltransferase: fdft1 (119908829).
2. Presqualene diphosphate => Squalene. Presqualene diphosphate + NADPH + H+ <=> Diphosphate + Squalene + NADP+ (R02872, EC 2.5.1.21). Catalysed by farnesyl-diphosphate farnesyltransferase: fdft1.
3. Squalene => (S)-2,3-Epoxysqualene. Squalene + Oxygen + [Reduced NADPH---hemoprotein reductase] <=> (S)-2,3-Epoxysqualene + [Oxidized NADPH---hemoprotein reductase] + H2O (R02874, EC 1.14.14.17). Catalysed by squalene monooxygenase: sqlea (119898054).
4. (S)-2,3-Epoxysqualene <=> Lanosterol (R03199, EC 5.4.99.7). Catalysed by lanosterol synthase: lss (119903407), 119903566.
5. Lanosterol => 4,4-Dimethyl-5alpha-cholesta-8,14,24-trien-3beta-ol. Lanosterol + 3 [Reduced NADPH---hemoprotein reductase] + 3 Oxygen <=> 4,4-Dimethyl-5alpha-cholesta-8,14,24-trien-3beta-ol + Formate + 3 [Oxidized NADPH---hemoprotein reductase] + 4 H2O (R05640, EC 1.14.14.154). Catalysed by sterol 14alpha-demethylase: cyp51a1 (119907680).
6. 4,4-Dimethyl-5alpha-cholesta-8,14,24-trien-3beta-ol => 14-Demethyllanosterol. 14-Demethyllanosterol + NADP+ <=> 4,4-Dimethyl-5alpha-cholesta-8,14,24-trien-3beta-ol + NADPH + H+ (R05639, EC 1.3.1.70). Catalysed by Delta14-sterol reductase: tm7sf2 (119895395); Delta14-sterol reductase (lamin-B receptor): lbr (119908875).
7. 14-Demethyllanosterol => 4alpha-Methylzymosterol-4-carboxylate. 14-Demethyllanosterol + 6 Ferrocytochrome b5 + 3 Oxygen + 6 H+ <=> 4alpha-Methylzymosterol-4-carboxylate + 6 Ferricytochrome b5 + 4 H2O (R07509, EC 1.14.18.9). Catalysed by methylsterol monooxygenase: msmo1 (119898812).
8. 4alpha-Methylzymosterol-4-carboxylate => 3-Keto-4-methylzymosterol. 4alpha-Methylzymosterol-4-carboxylate + NADP+ <=> 3-Keto-4-methylzymosterol + NADPH + H+ + CO2 (R07494, EC 1.1.1.170). Catalysed by sterol-4alpha-carboxylate 3-dehydrogenase (decarboxylating): nsdhl (119888821), 119919306.
9. 3-Keto-4-methylzymosterol => 4alpha-Methylzymosterol. 3-Keto-4-methylzymosterol + NADPH + H+ <=> 4alpha-Methylzymosterol + NADP+ (R07495, EC 1.1.1.270). Catalysed by 17beta-estradiol 17-dehydrogenase / 3beta-hydroxysteroid 3-dehydrogenase: hsd17b7 (119900960), 119902362.
10. 4alpha-Methylzymosterol => 4alpha-Carboxy-5alpha-cholesta-8,24-dien-3beta-ol. 4alpha-Methylzymosterol + 6 Ferrocytochrome b5 + 3 Oxygen + 6 H+ <=> 4alpha-Carboxy-5alpha-cholesta-8,24-dien-3beta-ol + 6 Ferricytochrome b5 + 4 H2O (R12403, EC 1.14.18.9). Catalysed by methylsterol monooxygenase: msmo1.
11. 4alpha-Carboxy-5alpha-cholesta-8,24-dien-3beta-ol => Zymosterone. 4alpha-Carboxy-5alpha-cholesta-8,24-dien-3beta-ol + NADP+ <=> Zymosterone + NADPH + H+ + CO2 (R12404, EC 1.1.1.170). Catalysed by sterol-4alpha-carboxylate 3-dehydrogenase (decarboxylating): nsdhl, 119919306.
12. Zymosterone => Zymosterol. Zymosterone + NADPH + H+ <=> Zymosterol + NADP+ (R12405, EC 1.1.1.270). Catalysed by 17beta-estradiol 17-dehydrogenase / 3beta-hydroxysteroid 3-dehydrogenase: hsd17b7, 119902362.
13. Zymosterol <=> 5alpha-Cholest-8-en-3beta-ol. Zymosterol + NADPH + H+ <=> 5alpha-Cholest-8-en-3beta-ol + NADP+ (R07498, EC 1.3.1.72). Catalysed by Delta24-sterol reductase: dhcr24 (119901038).
14. 5alpha-Cholest-8-en-3beta-ol => Lathosterol. Lathosterol <=> 5alpha-Cholest-8-en-3beta-ol (R03353, EC 5.3.3.5). Catalysed by cholestenol Delta-isomerase: 119919289.
15. Lathosterol => 7-Dehydrocholesterol. Lathosterol + 2 Ferrocytochrome b5 + Oxygen + 2 H+ <=> 7-Dehydrocholesterol + 2 Ferricytochrome b5 + 2 H2O (R07215, EC 1.14.19.20). Catalysed by Delta7-sterol 5-desaturase: 119893521, 119893522, sc5d (119895819).
16. 7-Dehydrocholesterol => Cholesterol. Cholesterol + NAD+ <=> 7-Dehydrocholesterol + NADH + H+ (R01451, EC 1.3.1.21). Catalysed by 7-dehydrocholesterol reductase: dhcr7 (119890143). Alternatively: Cholesterol + NADP+ <=> 7-Dehydrocholesterol + NADPH + H+ (R01456, EC 1.3.1.21). Catalysed by 7-dehydrocholesterol reductase: dhcr7.

Reaction sequence 2:
1. 7-Dehydrocholesterol => Vitamin D3. 7-Dehydrocholesterol + hn <=> Vitamin D3 (R03311). Non-enzymatic.
2. Vitamin D3 => Calcidiol. Calcidiol + [Oxidized NADPH---hemoprotein reductase] + H2O <=> Vitamin D3 + [Reduced NADPH---hemoprotein reductase] + Oxygen (R03611, EC 1.14.14.24). Catalysed by vitamin D 25-hydroxylase: cyp2r1 (119890509).
3. Calcidiol => Calcitriol. Calcidiol + 2 Reduced adrenal ferredoxin + 2 H+ + Oxygen <=> Calcitriol + Oxidized adrenal ferredoxin + H2O (R03610, EC 1.14.15.18). Catalysed by calcidiol 1-monooxygenase (25-hydroxyvitamin D3 1alpha-hydroxylase): cyp27b1 (119886596).

Further reactions:
  Obtusifoliol => 4alpha-Methyl-5alpha-ergosta-8,14,24(28)-trien-3beta-ol. Obtusifoliol + 3 [Reduced NADPH---hemoprotein reductase] + 3 Oxygen <=> 4alpha-Methyl-5alpha-ergosta-8,14,24(28)-trien-3beta-ol + Formate + 3 [Oxidized NADPH---hemoprotein reductase] + 4 H2O (R05731, EC 1.14.14.154). Catalysed by sterol 14alpha-demethylase: cyp51a1.
  4alpha-Methyl-5alpha-ergosta-8,14,24(28)-trien-3beta-ol => 4alpha-Methylfecosterol. 4alpha-Methyl-5alpha-ergosta-8,14,24(28)-trien-3beta-ol + NADPH + H+ <=> 4alpha-Methylfecosterol + NADP+ (R07483, EC 1.3.1.70). Catalysed by Delta14-sterol reductase: tm7sf2.
  4alpha-Methylfecosterol <=> 24-Methylenelophenol (R07484, EC 5.3.3.5). Catalysed by cholestenol Delta-isomerase: 119919289.
  Delta7-Avenasterol => 5-Dehydroavenasterol. Delta7-Avenasterol + 2 Ferrocytochrome b5 + Oxygen + 2 H+ <=> 5-Dehydroavenasterol + 2 Ferricytochrome b5 + 2 H2O (R07486, EC 1.14.19.20). Catalysed by Delta7-sterol 5-desaturase: 119893521, 119893522, sc5d.
  5-Dehydroavenasterol <=> Isofucosterol (R07487, EC 1.3.1.21). Catalysed by 7-dehydrocholesterol reductase: dhcr7.
  Isofucosterol => beta-Sitosterol. Isofucosterol + NADPH + H+ <=> beta-Sitosterol + NADP+ (R07488, EC 1.3.1.-). Catalysed by Delta24-sterol reductase: dhcr24.
  Episterol => 5-Dehydroepisterol. Episterol + 2 Ferrocytochrome b5 + Oxygen + 2 H+ <=> 5-Dehydroepisterol + 2 Ferricytochrome b5 + 2 H2O (R07491, EC 1.14.19.20). Catalysed by Delta7-sterol 5-desaturase: 119893521, 119893522, sc5d.
  5-Dehydroepisterol <=> 24-Methylenecholesterol (R07492, EC 1.3.1.21). Catalysed by 7-dehydrocholesterol reductase: dhcr7.
  24-Methylenecholesterol => Campesterol. 24-Methylenecholesterol + NADPH + H+ <=> Campesterol + NADP+ (R07493, EC 1.3.1.-). Catalysed by Delta24-sterol reductase: dhcr24.
  Episterol => 5,7,24(28)-Ergostatrienol. Episterol + 2 Ferrocytochrome b5 + Oxygen + 2 H+ <=> 5,7,24(28)-Ergostatrienol + 2 Ferricytochrome b5 + 2 H2O (R07505). Catalysed by Delta7-sterol 5-desaturase: 119893521, 119893522, sc5d.
  24-Methylenecholesterol => 24-epi-Campesterol. 24-Methylenecholesterol + NADPH + H+ <=> 24-epi-Campesterol + NADP+ (R11096, EC 1.3.1.-). Catalysed by Delta24-sterol reductase: dhcr24.
  Lanosterol <=> 24,25-Dihydrolanosterol. Lanosterol + NADPH + H+ <=> 24,25-Dihydrolanosterol + NADP+ (R03689, EC 1.3.1.72). Catalysed by Delta24-sterol reductase: dhcr24.
  Lanosterol => 4,4-Dimethyl-5alpha-cholesta-8,14,24-trien-3beta-ol. Lanosterol + 6 Reduced ferredoxin + 6 H+ + 3 Oxygen <=> 4,4-Dimethyl-5alpha-cholesta-8,14,24-trien-3beta-ol + Formate + 6 Oxidized ferredoxin + 4 H2O (R12323, EC 1.14.15.36). Catalysed by sterol 14alpha-demethylase: cyp51a1.
  14-Demethyllanosterol <=> 4,4-Dimethyl-5alpha-cholesta-8-en-3beta-ol. 14-Demethyllanosterol + NADPH + H+ <=> 4,4-Dimethyl-5alpha-cholesta-8-en-3beta-ol + NADP+ (R07499, EC 1.3.1.72). Catalysed by Delta24-sterol reductase: dhcr24.
  Zymosterol <=> 5alpha-Cholesta-7,24-dien-3beta-ol (R04804, EC 5.3.3.5). Catalysed by cholestenol Delta-isomerase: 119919289.
  7-Dehydrodesmosterol <=> 7-Dehydrocholesterol. 7-Dehydrodesmosterol + NADPH + H+ <=> 7-Dehydrocholesterol + NADP+ (R07507, EC 1.3.1.72). Catalysed by Delta24-sterol reductase: dhcr24.
  Lathosterol <=> 5alpha-Cholesta-7,24-dien-3beta-ol. Lathosterol + NADP+ <=> 5alpha-Cholesta-7,24-dien-3beta-ol + NADPH + H+ (R05703, EC 1.3.1.72). Catalysed by Delta24-sterol reductase: dhcr24.
  Cholesterol <=> Desmosterol. Cholesterol + NADP+ <=> Desmosterol + H+ + NADPH (R01457, EC 1.3.1.72). Catalysed by Delta24-sterol reductase: dhcr24.
  Cholesterol <=> Cholesterol ester. Acyl-CoA + Cholesterol <=> CoA + Cholesterol ester (R01461, EC 2.3.1.26). Catalysed by sterol O-acyltransferase: soat2 (119885539), soat1 (119900719).
  Cholesterol ester => Cholesterol. Cholesterol ester + H2O <=> Cholesterol + Fatty acid (R01462, EC 3.1.1.13). Catalysed by lysosomal acid lipase/cholesteryl ester hydrolase: lipf (119884416), 119896737, 119915949; bile salt-stimulated lipase: 119891556, 119914736, 119914915.
  Calcidiol => Secalciferol. Calcidiol + 2 Reduced adrenal ferredoxin + 2 H+ + Oxygen <=> Secalciferol + 2 Oxidized adrenal ferredoxin + H2O (R09516, EC 1.14.15.16). Catalysed by vitamin D3 24-hydroxylase: cyp24a1 (119885885).
  Calcitriol => Calcitetrol. Calcitriol + 2 Reduced adrenal ferredoxin + 2 H+ + Oxygen <=> Calcitetrol + 2 Oxidized adrenal ferredoxin + H2O (R09515, EC 1.14.15.16). Catalysed by vitamin D3 24-hydroxylase: cyp24a1.

This pathway is Steroid biosynthesis - Micropterus salmoides (largemouth bass).
KEGG pathway msam00100
Class: Metabolism > Lipid metabolism

Modules complete in this genome:
  Cholecalciferol biosynthesis (M00103)
  Cholesterol biosynthesis, FPP => cholesterol (M00101)
